Pathway: C5-Branched dibasic acid metabolism - Kaistella daneshvariae
KEGG pathway kda00660
Organism: Kaistella daneshvariae (Prokaryotes > Bacteria > Bacteroidota > Kaistella)
Derived from the reference map by orthology, which does not show that the pathway is active here.
Only part of this genome's gene assignments is listed here.
Class: Metabolism > Carbohydrate metabolism

## Reactions
  Itaconate <=> Itaconyl-CoA. ATP + Itaconate + CoA <=> ADP + Orthophosphate + Itaconyl-CoA (R02404, EC 6.2.1.5). Catalysed by succinyl-CoA synthetase alpha subunit: sucD (EIB71_02205); succinyl-CoA synthetase beta subunit: EIB71_06035.
